# Protein modification > protein folding

Organism: Fragaria vesca
Source: MapMan bin assignment (PLAZA 5.0)

Protein modification > protein folding > protein folding catalyst (Cyclophilin) (25):
- FvH4_1g15560
- FvH4_1g17680
- FvH4_1g26090
- FvH4_2g01460
- FvH4_2g01940
- FvH4_2g06830
- FvH4_2g22860
- FvH4_2g29630
- FvH4_2g31480
- FvH4_3g15530
- FvH4_3g20740
- FvH4_3g24280
- FvH4_3g38580
- FvH4_4g00620
- FvH4_4g23300
- FvH4_6g02290
- FvH4_6g19480
- FvH4_6g38851
- FvH4_6g42250
- FvH4_6g50590
- FvH4_7g03600
- FvH4_7g12100
- FvH4_7g21680
- FvH4_7g21700
- FvH4_7g24460

Protein modification > protein folding > protein folding catalyst (FKBP) (21):
- FvH4_1g21630
- FvH4_2g11800
- FvH4_2g18150
- FvH4_2g18170
- FvH4_2g32840
- FvH4_3g13210
- FvH4_3g22200
- FvH4_3g30141
- FvH4_4g09390
- FvH4_4g10650
- FvH4_4g12830
- FvH4_4g22550
- FvH4_5g17190
- FvH4_5g25880
- FvH4_6g12640
- FvH4_6g17331
- FvH4_7g01260
- FvH4_7g09860
- FvH4_7g11890
- FvH4_7g22820
- FvH4_7g28142

Protein modification > protein folding > nascent polypeptide chaperone (TF) (1):
- FvH4_3g23540

Protein modification > protein folding > peptidyl-prolyl isomerase (Parvulin) (3):
FvH4_3g27810, FvH4_4g30970, FvH4_6g24550

Identifier: 18.13
Parent bin: Protein modification
Child terms with annotated genes: Protein modification > protein folding > protein folding catalyst (Cyclophilin) (25); Protein modification > protein folding > protein folding catalyst (FKBP) (21); Protein modification > protein folding > nascent polypeptide chaperone (TF) (1); Protein modification > protein folding > peptidyl-prolyl isomerase (Parvulin) (3)
